A KEGG organism pathway
Organism: Phragmites australis (common reed) (Eukaryotes > Plants > Monocots > Grass family)
Projected from a reference pathway through KEGG orthologs, so not all of it need apply to this organism.

[Reactions]
Plastoquinol + Oxidized plastocyanin => Plastoquinone + Reduced plastocyanin. Plastoquinol + 2 Oxidized plastocyanin + 2 H+ <=> Plastoquinone + 2 Reduced plastocyanin + 4 H+ (R03817, EC 7.1.1.6). Catalysed by cytochrome b6-f complex iron-sulfur subunit: 133890671, 133892475.
Plastoquinone + H2O => Plastoquinol + Oxygen. 2 H2O + 2 Plastoquinone + 4 hn <=> Oxygen + 2 Plastoquinol (R09503, EC 1.10.3.9). Catalysed by photosystem II P680 reaction center D1 protein: 133906977, 133907259, 133915744; photosystem II P680 reaction center D2 protein: 133886394.
Reduced plastocyanin + Oxidized ferredoxin => Oxidized plastocyanin + Reduced ferredoxin. Reduced plastocyanin + Oxidized ferredoxin + hn <=> Oxidized plastocyanin + Reduced ferredoxin (R09542, EC 1.97.1.12). Catalysed by photosystem I P700 chlorophyll a apoprotein A1: 133910629.

[Other genes on the map]
133919810: ATP synthase delta chain, chloroplastic [K02113]
133892824: ferredoxin--NADP reductase, embryo isozyme, chloroplastic-like [K02641; EC 1.18.1.2]
133913462: ferredoxin--NADP reductase, root isozyme, chloroplastic-like [K02641; EC 1.18.1.2]
133915303: ferredoxin--NADP reductase, root isozyme, chloroplastic isoform X1 [K02641; EC 1.18.1.2]
133918177: ferredoxin--NADP reductase, leaf isozyme 1, chloroplastic-like isoform X1 [K02641; EC 1.18.1.2]
133922876: ferredoxin--NADP reductase, leaf isozyme 1, chloroplastic-like [K02641; EC 1.18.1.2]
133926096: ferredoxin--NADP reductase, leaf isozyme 1, chloroplastic [K02641; EC 1.18.1.2]
133931016: ferredoxin--NADP reductase, leaf isozyme 1, chloroplastic-like [K02641; EC 1.18.1.2]
133905182: photosystem I subunit PsaN [K02701]
133899509: photosystem II 10 kDa polypeptide, chloroplastic-like [K03541]
133892493: cytochrome c6 [K08906]

Name of this pathway: Photosynthesis - Phragmites australis (common reed)
KEGG pathway paua00195
Class: Metabolism > Energy metabolism
